A KEGG organism pathway
Organism: Mediterraneibacter gnavus (Prokaryotes > Bacteria > Clostridia > Mediterraneibacter)
The steps and any description are KEGG's general ones. This genome's genes are matched to them by orthology.

## Genes
- RGna_04230: phosphopyruvate hydratase [K01689; EC 4.2.1.11]
- RGna_14445: phosphopyruvate hydratase [K01689; EC 4.2.1.11]
- RGna_04315: polyribonucleotide nucleotidyltransferase [K00962; EC 2.7.7.8]
- rnr (RGna_14490): ribonuclease R [K12573; EC 3.1.13.1]
- RGna_13585: ATP-dependent RNA helicase DbpA [K05592; EC 5.6.2.7]
- recQ (RGna_12330): DNA helicase RecQ [K03654; EC 5.6.2.4]
- RGna_00885: transcription termination factor Rho [K03628]
- rny (RGna_04775): ribonuclease Y [K18682; EC 3.1.-.-]
- RGna_15620: RNase J family beta-CASP ribonuclease [K12574; EC 3.1.-.-]
- pfkA (RGna_09900): 6-phosphofructokinase [K00850; EC 2.7.1.11]
- RGna_00770: molecular chaperone DnaK [K04043]
- groL (RGna_15940): chaperonin GroEL [K04077; EC 5.6.1.7]
- ppk1 (RGna_04845): polyphosphate kinase 1 [K00937; EC 2.7.4.1]
- ppk1 (RGna_16100): polyphosphate kinase 1 [K00937; EC 2.7.4.1]

This pathway is RNA degradation - Mediterraneibacter gnavus.
KEGG pathway rgn03018
Class: Genetic Information Processing > Folding, sorting and degradation

The correct processing, quality control and turnover of cellular RNA molecules are critical to many aspects in the expression of genetic information. In eukaryotes, two major pathways of mRNA decay exist and both pathways are initiated by poly(A) shortening of the mRNA. In the 5' to 3' pathway, this is followed by decapping which then permits the 5' to 3' exonucleolytic degradation of transcripts. In the 3' to 5' pathway, the exosome, a large multisubunit complex, plays a key role. The exosome exists in archaeal cells, too. In bacteria, endoribonuclease E, a key enzyme involved in RNA decay and processing, organizes a protein complex called degradosome. RNase E or R interacts with the phosphate-dependent exoribonuclease polynucleotide phosphorylase, DEAD-box helicases, and additional factors in the RNA-degrading complex.
